MapMan bin: RNA processing > pre-mRNA splicing > spliceosome-associated non-snRNP factor activities > splicing factor (PTB)
Species: Sequoiadendron giganteum
Database: MapMan bin assignment (PLAZA 5.0)
Identifier: 16.2.6.7
Parent bin: RNA processing > pre-mRNA splicing > spliceosome-associated non-snRNP factor activities

Genes assigned to this bin (2):
- SEGI_30155
- SEGI_26116
